A KEGG organism pathway
Organism: Acinetobacter lwoffii (Prokaryotes > Bacteria > other Gammaproteobacteria > Acinetobacter)
Derived from the reference map by orthology, which does not show that the pathway is active here.

[Interactions and regulation (reference wiring, genes placed by orthology)]
- ptsP activates FOB21_00530 [fruA] by phosphorylation.
- pfkB is linked to beta-D-Fructose 1,6-bisphosphate (relation type not given).
- ptsP activates FOB21_12475 [ptsO] by phosphorylation.

[Genes]
- ptsP (FOB21_00520): phosphoenolpyruvate--protein phosphotransferase [K23993; EC 2.7.3.9, 2.7.1.202]
- FOB21_00530: PTS fructose transporter subunit IIBC [K02770; EC 2.7.1.202]
- pfkB (FOB21_00525): 1-phosphofructokinase [K00882; EC 2.7.1.56]
- ptsP (FOB21_11805): phosphoenolpyruvate--protein phosphotransferase [K08484; EC 2.7.3.9]
- FOB21_12475: HPr family phosphocarrier protein [K08485]

This pathway is Phosphotransferase system (PTS) - Acinetobacter lwoffii.
KEGG pathway alw02060
Class: Environmental Information Processing > Membrane transport
